Pathway: Glycerolipid metabolism - Vagococcus penaei
KEGG pathway vpi00561
Organism: Vagococcus penaei (Prokaryotes > Bacteria > Bacilli > Vagococcus)
The steps and any description are KEGG's general ones. This genome's genes are matched to them by orthology.
Class: Metabolism > Lipid metabolism

## Reactions
- 1-Acyl-sn-glycerol 3-phosphate => Phosphatidate. Phosphatidate + CoA <=> 1-Acyl-sn-glycerol 3-phosphate + Acyl-CoA (R02241, EC 2.3.1.51). Catalysed by 1-acyl-sn-glycerol-3-phosphate acyltransferase: BW732_04195.
- Glycerol => sn-Glycerol 3-phosphate. ATP + Glycerol <=> ADP + sn-Glycerol 3-phosphate (R00847, EC 2.7.1.30). Catalysed by glycerol kinase: BW732_05060.
- Acyl phosphate + sn-Glycerol 3-phosphate => 1-Acyl-sn-glycerol 3-phosphate. Acyl phosphate + sn-Glycerol 3-phosphate <=> 1-Acyl-sn-glycerol 3-phosphate + Orthophosphate (R12241, EC 2.3.1.275). Catalysed by acyl phosphate:glycerol-3-phosphate acyltransferase: BW732_00330.
- 1,2-Diacyl-sn-glycerol => Phosphatidate. ATP + 1,2-Diacyl-sn-glycerol <=> ADP + Phosphatidate (R02240, EC 2.7.1.107). Catalysed by diacylglycerol kinase (ATP): BW732_00900, BW732_08015.
- Diglucosyldiacylglycerol => Glycerophosphoglycoglycerolipid. Phosphatidylglycerol + Diglucosyldiacylglycerol <=> 1,2-Diacyl-sn-glycerol + Glycerophosphoglycoglycerolipid (R05081, EC 2.7.8.20). Catalysed by lipoteichoic acid synthase: BW732_00860.
- Digalactosyl-diacylglycerol => 1,2-Diacyl-3-beta-D-galactosyl-sn-glycerol. Digalactosyl-diacylglycerol + H2O <=> 1,2-Diacyl-3-beta-D-galactosyl-sn-glycerol + D-Galactose (R04470, EC 3.2.1.22). Catalysed by alpha-galactosidase: BW732_05690.
- 1,2-Diacyl-sn-glycerol => 1,2-Diacyl-3-alpha-D-glucosyl-sn-glycerol. UDP-glucose + 1,2-Diacyl-sn-glycerol <=> UDP + 1,2-Diacyl-3-alpha-D-glucosyl-sn-glycerol (R10850, EC 2.4.1.337). Catalysed by 1,2-diacylglycerol 3-alpha-glucosyltransferase: BW732_01330.
- alpha-Kojibiosyldiacylglycerol => Glycerophosphoglycoglycerolipid. Phosphatidylglycerol + alpha-Kojibiosyldiacylglycerol <=> 1,2-Diacyl-sn-glycerol + Glycerophosphoglycoglycerolipid (R10849, EC 2.7.8.20). Catalysed by lipoteichoic acid synthase: BW732_00860.
- Glycerol <=> Glycerone. Glycerol + NAD+ <=> Glycerone + NADH + H+ (R01034, EC 1.1.1.6). Catalysed by glycerol dehydrogenase: gldA (BW732_02125); glycerol dehydrogenase: BW732_00300.
- Glycerone => Glycerone phosphate. Phosphoenolpyruvate + Glycerone <=> Pyruvate + Glycerone phosphate (R01012, EC 2.7.1.121). Catalysed by phosphoenolpyruvate---glycerone phosphotransferase subunit DhaK: BW732_02115, BW732_07790; phosphoenolpyruvate---glycerone phosphotransferase subunit DhaL: BW732_02110, BW732_07795; phosphoenolpyruvate---glycerone phosphotransferase subunit DhaM: BW732_07800, BW732_02120.
- D-Glyceraldehyde <=> D-Glycerate. D-Glyceraldehyde + NAD+ + H2O <=> D-Glycerate + NADH + H+ (R01752, EC 1.2.1.3). Catalysed by aldehyde dehydrogenase (NAD+): BW732_11065, BW732_09025.
- D-Glycerate => 2-Phospho-D-glycerate. D-Glycerate + ATP <=> 2-Phospho-D-glycerate + ADP (R08572, EC 2.7.1.165). Catalysed by glycerate 2-kinase: BW732_07220.
- Acyl-[acyl-carrier protein] => Acyl phosphate. Acyl-[acyl-carrier protein] + Orthophosphate <=> Acyl phosphate + Acyl-carrier protein (R12240, EC 2.3.1.274). Catalysed by phosphate acyltransferase: BW732_07465.
